N-acetylneuraminate degradation in Mesitornis unicolor

Class: Amino-sugar metabolism. Proteins placed by automatic annotation (unreviewed entries).

Sub-pathway: D-fructose 6-phosphate from N-acetylneuraminate
Step 4 of 5: N-acetylglucosamine-6-phosphate deacetylase (EC 3.5.1.25). Genes: N332_08972 (A0A091RFV8)
  N-acetyl-D-glucosamine 6-phosphate + H2O = D-glucosamine 6-phosphate + acetate [RHEA:22936]
